Selenocysteinyl-tRNA(Sec) biosynthesis in Shimia haliotis

Class: Aminoacyl-tRNA biosynthesis. Proteins placed by automatic annotation (unreviewed entries).

Sub-pathway: L-seryl-tRNA(Sec) from L-serine and tRNA(Sec)
Step 1 of 1: serine--tRNA ligase (EC 6.1.1.11). Genes: serS (SAMN04488036_1011029, A0A1I4BIX3)
  tRNA(Sec) + L-serine + ATP = L-seryl-tRNA(Sec) + AMP + diphosphate + H(+) [RHEA:42580]
  tRNA(Ser) + L-serine + ATP = L-seryl-tRNA(Ser) + AMP + diphosphate + H(+) [RHEA:12292]
